TRNA-queuosine biosynthesis in Streptococcus gordonii str. Challis substr. CH1

Class: tRNA modification. Proteins placed by automatic annotation (unreviewed entries).

Member: epoxyqueuosine reductase (EC 1.17.99.6). Genes: queH (SGO_1884, A8AZE0)
  epoxyqueuosine(34) in tRNA + AH2 = queuosine(34) in tRNA + A + H2O [RHEA:32159]
